MapMan bin: Cell division > plastid division > plastidic peptidoglycan system > UDP-N-acetylmuramic acid formation > enzyme MurA
Species: Solanum lycopersicum
Database: MapMan bin assignment (MapMan store resource 539)
Identifier: 13.5.5.1.1
Parent bin: Cell division > plastid division > plastidic peptidoglycan system > UDP-N-acetylmuramic acid formation

Genes assigned to this bin (2):
- Solyc07g062543
- Solyc07g062547
